One subsystem of EMBL GEMs Bacillus shackletonii LMG 18435, a genome-scale metabolic model of Bacillus shackletonii LMG 18435: 9 reactions and 1 gene.
The model file names no subsystems; reactions are grouped by the subsystem or pathway that their identifiers have in BiGG, VMH, KEGG or MetaCyc, so a group may be only a fragment of its pathway.

- 3 H+ + (S)-Methylmalonyl-CoA + 2 NADPH + Arachidic acid -> CO2 + CoA + H2O + 2 NADP+ + Methyl behenic acid in the cytosol. FASm220, encoded by WP_055739742.1.
- 3 H+ + (S)-Methylmalonyl-CoA + 2 NADPH + Methyl behenic acid -> CO2 + CoA + H2O + 2 NADP+ + Dimethyl lignoceric acid in the cytosol. FASm240, encoded by WP_055739742.1.
- 3 H+ + (S)-Methylmalonyl-CoA + 2 NADPH + Dimethyl lignoceric acid -> CO2 + CoA + H2O + 2 NADP+ + Tri-methyl hexacosanoate in the cytosol. FASm260, encoded by WP_055739742.1.
- 3 H+ + (S)-Methylmalonyl-CoA + 2 NADPH + Tri-methyl hexacosanoate -> CO2 + CoA + H2O + 2 NADP+ + Tetra-methyl octacosanoate in the cytosol. FASm280, encoded by WP_055739742.1.
- 2 H+ + 2 Tetra-methyl octacosanoate + Phthiocerol A -> 2 H2O + Phthiocerol dimycocerosate A (Mtb) in the cytosol. PDIMAS, no gene assigned.
- 14 H+ + 2 Malonyl-CoA + 2 (S)-Methylmalonyl-CoA + 10 NADPH + Eicosanoyl-ACP (n-C20:0) -> 2 CO2 + 4 CoA + 5 H2O + 10 NADP+ + Phthiocerol precursor bound ACP in the cytosol. PREPTHS, no gene assigned.
- H2O + Phthiocerol precursor bound ACP -> Acyl carrier protein + H+ + Phthiocerol precursor in the cytosol. PREPHACPH, no gene assigned.
- H+ + Phthiocerol precursor -> CO2 + Phthiodolone in the cytosol. PHTHDLS, no gene assigned.
- S-Adenosyl-L-methionine + NADPH + Phthiodolone -> S-Adenosyl-L-homocysteine + NADP+ + Phthiocerol A in the cytosol. PHTHS, no gene assigned.

Subsystem: Membrane Metabolism